# Pentose phosphate pathway - Neophocaena asiaeorientalis asiaeorientalis (Yangtze finless porpoise)
KEGG pathway nasi00030
Organism: Neophocaena asiaeorientalis asiaeorientalis (Yangtze finless porpoise) (Eukaryotes > Animals > Mammals > Artiodactyla)
Derived from the reference map by orthology, which does not show that the pathway is active here.
Class: Metabolism > Carbohydrate metabolism

The pentose phosphate pathway is a process of glucose turnover that produces NADPH as reducing equivalents and pentoses as essential parts of nucleotides. There are two different phases in the pathway. One is irreversible oxidative phase in which glucose-6P is converted to ribulose-5P by oxidative decarboxylation, and NADPH is generated. The other is reversible non-oxidative phase in which phosphorylated sugars are interconverted to generate xylulose-5P, ribulose-5P, and ribose-5P. Phosphoribosyl pyrophosphate (PRPP) formed from ribose-5P is an activated compound used in the biosynthesis of histidine and purine/pyrimidine nucleotides. This pathway map also shows the Entner-Doudoroff pathway where 6-P-gluconate is dehydrated and then cleaved into pyruvate and glyceraldehyde-3P.

Pentose phosphate pathway, oxidative phase, glucose-6P => ribulose-5P (module M00006, complete in this genome)
1. beta-D-Glucose 6-phosphate => D-Glucono-1,5-lactone 6-phosphate. beta-D-Glucose 6-phosphate + NADP+ <=> D-Glucono-1,5-lactone 6-phosphate + NADPH + H+ (R02736, EC 1.1.1.363, 1.1.1.49). Catalysed by glucose-6-phosphate 1-dehydrogenase: G6PD (112400452); hexose-6-phosphate dehydrogenase: H6PD (112402666). Alternatively: beta-D-Glucose 6-phosphate + NAD+ <=> D-Glucono-1,5-lactone 6-phosphate + NADH + H+ (R10907, EC 1.1.1.363). Catalysed by glucose-6-phosphate 1-dehydrogenase: G6PD.
2. D-Glucono-1,5-lactone 6-phosphate => 6-Phospho-D-gluconate. D-Glucono-1,5-lactone 6-phosphate + H2O <=> 6-Phospho-D-gluconate (R02035, EC 3.1.1.31). Catalysed by 6-phosphogluconolactonase: PGLS (112414888); hexose-6-phosphate dehydrogenase: H6PD.
3. 6-Phospho-D-gluconate => D-Ribulose 5-phosphate. 6-Phospho-D-gluconate + NADP+ <=> D-Ribulose 5-phosphate + CO2 + NADPH + H+ (R01528, EC 1.1.1.44). Catalysed by 6-phosphogluconate dehydrogenase: PGD (112402669). Alternatively: 6-Phospho-D-gluconate + NAD+ <=> D-Ribulose 5-phosphate + CO2 + NADH + H+ (R10221, EC 1.1.1.343). Catalysed by 6-phosphogluconate dehydrogenase: PGD.

Pentose phosphate pathway, non-oxidative phase, fructose-6P => ribose-5P (module M00007, complete in this genome)
1. D-Fructose 6-phosphate + D-Glyceraldehyde 3-phosphate <=> D-Erythrose 4-phosphate + D-Xylulose 5-phosphate (R01067, EC 2.2.1.1). Catalysed by transketolase: TKTL2 (112393704), TKTL1 (112399130), TKT (112400538).
2. D-Erythrose 4-phosphate + D-Fructose 6-phosphate <=> Sedoheptulose 7-phosphate + D-Glyceraldehyde 3-phosphate. Sedoheptulose 7-phosphate + D-Glyceraldehyde 3-phosphate <=> D-Erythrose 4-phosphate + D-Fructose 6-phosphate (R08575, EC 2.2.1.2). Catalysed by transaldolase: TALDO1 (112402215).
3. Sedoheptulose 7-phosphate + D-Glyceraldehyde 3-phosphate <=> D-Ribose 5-phosphate + D-Xylulose 5-phosphate (R01641, EC 2.2.1.1). Catalysed by transketolase: TKTL2, TKTL1, TKT.
4. D-Xylulose 5-phosphate <=> D-Ribulose 5-phosphate. Reaction R01529. No gene is listed for this step.
5. D-Ribulose 5-phosphate <=> D-Ribose 5-phosphate. D-Ribose 5-phosphate <=> D-Ribulose 5-phosphate (R01056, EC 5.3.1.6). Catalysed by ribose 5-phosphate isomerase A: RPIA (112398940).

Pentose phosphate pathway (Pentose phosphate cycle) (module M00004, partly present)
1. beta-D-Glucose 6-phosphate => D-Glucono-1,5-lactone 6-phosphate. Reaction R02736 (G6PD, H6PD), as in step 1 of module M00006. Alternatively: Reaction R10907 (G6PD), as in step 1 of module M00006.
2. D-Glucono-1,5-lactone 6-phosphate => 6-Phospho-D-gluconate. Reaction R02035 (PGLS, H6PD), as in step 2 of module M00006.
3. 6-Phospho-D-gluconate => D-Ribulose 5-phosphate. Reaction R01528 (PGD), as in step 3 of module M00006. Alternatively: Reaction R10221 (PGD), as in step 3 of module M00006.
4. D-Ribulose 5-phosphate <=> D-Xylulose 5-phosphate. Reaction R01529. No gene is listed for this step.
5. From the product of step 3: D-Ribulose 5-phosphate <=> D-Ribose 5-phosphate. Reaction R01056 (RPIA), as in step 5 of module M00007.
6. D-Ribose 5-phosphate + D-Xylulose 5-phosphate <=> Sedoheptulose 7-phosphate + D-Glyceraldehyde 3-phosphate. Reaction R01641 (TKTL2, TKTL1, TKT), as in step 3 of module M00007.
7. Sedoheptulose 7-phosphate + D-Glyceraldehyde 3-phosphate <=> D-Erythrose 4-phosphate + D-Fructose 6-phosphate. Reaction R08575 (TALDO1), as in step 2 of module M00007.
8. D-Erythrose 4-phosphate + D-Xylulose 5-phosphate <=> D-Fructose 6-phosphate + D-Glyceraldehyde 3-phosphate. Reaction R01067 (TKTL2, TKTL1, TKT), as in step 1 of module M00007.
9. D-Fructose 6-phosphate <=> alpha-D-Glucose 6-phosphate. alpha-D-Glucose 6-phosphate <=> D-Fructose 6-phosphate (R13199, EC 5.3.1.9). Catalysed by glucose-6-phosphate isomerase: GPI (112392198).
10. alpha-D-Glucose 6-phosphate <=> beta-D-Glucose 6-phosphate (R02739, EC 5.3.1.9). Catalysed by glucose-6-phosphate isomerase: GPI.

Further reactions
- D-Fructose 6-phosphate => D-Fructose 1,6-bisphosphate. ATP + D-Fructose 6-phosphate <=> ADP + D-Fructose 1,6-bisphosphate (R00756, EC 2.7.1.11). Catalysed by 6-phosphofructokinase 1: PFKM (112394271), PFKP (112405497), PFKL (112408582).
- D-Fructose 1,6-bisphosphate <=> D-Glyceraldehyde 3-phosphate. D-Fructose 1,6-bisphosphate <=> Glycerone phosphate + D-Glyceraldehyde 3-phosphate (R01068, EC 4.1.2.13). Catalysed by fructose-bisphosphate aldolase, class I: ALDOB (112392616), ALDOC (112393570), ALDOA (112399399).
- D-Ribose 5-phosphate <=> 5-Phospho-alpha-D-ribose 1-diphosphate. ATP + D-Ribose 5-phosphate <=> AMP + 5-Phospho-alpha-D-ribose 1-diphosphate (R01049, EC 2.7.6.1). Catalysed by ribose-phosphate pyrophosphokinase: PRPS1 (112395084), PRPS1L1 (112395340), 112409743.
- D-Fructose 1,6-bisphosphate => D-Fructose 6-phosphate. D-Fructose 1,6-bisphosphate + H2O <=> D-Fructose 6-phosphate + Orthophosphate (R00762, EC 3.1.3.11). Catalysed by fructose-1,6-bisphosphatase I: FBP1 (112405403), FBP2 (112405442).
- alpha-D-Glucose 6-phosphate <=> beta-D-Fructose 6-phosphate (R02740, EC 5.3.1.9). Catalysed by glucose-6-phosphate isomerase: GPI.
- D-Gluconic acid => 6-Phospho-D-gluconate. ATP + D-Gluconic acid <=> ADP + 6-Phospho-D-gluconate (R01737, EC 2.7.1.12). Catalysed by gluconokinase: IDNK (112405405).
- D-Glycerate => 2-Phospho-D-glycerate. D-Glycerate + ATP <=> 2-Phospho-D-glycerate + ADP (R08572, EC 2.7.1.165). Catalysed by glycerate 2-kinase: GLYCTK (112400600).
- D-Glucono-1,5-lactone => D-Gluconic acid. D-Glucono-1,5-lactone + H2O <=> D-Gluconic acid (R01519, EC 3.1.1.17). Catalysed by gluconolactonase: RGN (112398811).
- D-Ribose <=> D-Ribose 5-phosphate. ATP + D-Ribose <=> ADP + D-Ribose 5-phosphate (R01051, EC 2.7.1.15). Catalysed by ribokinase: RBKS (112412819).
- alpha-D-Ribose 1-phosphate <=> D-Ribose 5-phosphate (R01057, EC 5.4.2.2, 5.4.2.7). Catalysed by phosphoglucomutase: PGM1 (112412972); phosphoglucomutase / phosphopentomutase: PGM2 (112390636).
- Sedoheptulose => Sedoheptulose 7-phosphate. ATP + Sedoheptulose <=> ADP + Sedoheptulose 7-phosphate (R01844, EC 2.7.1.14). Catalysed by sedoheptulokinase: SHPK (112394491).
- 2-Deoxy-D-ribose 1-phosphate <=> 2-Deoxy-D-ribose 5-phosphate (R02749, EC 5.4.2.7). Catalysed by phosphoglucomutase / phosphopentomutase: PGM2.
- 2-Deoxy-D-ribose 5-phosphate <=> D-Glyceraldehyde 3-phosphate. 2-Deoxy-D-ribose 5-phosphate <=> D-Glyceraldehyde 3-phosphate + Acetaldehyde (R01066, EC 4.1.2.4). Catalysed by deoxyribose-phosphate aldolase: DERA (112391869).
- Deoxyribose <=> 2-Deoxy-D-ribose 5-phosphate. 2-Deoxy-D-ribose 5-phosphate + ADP <=> Deoxyribose + ATP (R02750, EC 2.7.1.15). Catalysed by ribokinase: RBKS.

Modules complete in this genome
- PRPP biosynthesis, ribose-5P => PRPP (M00005)
- Pentose phosphate pathway, oxidative phase, glucose-6P => ribulose-5P (M00006)
- Pentose phosphate pathway, non-oxidative phase, fructose-6P => ribose-5P (M00007)
